Ectoine biosynthesis in Paracoccus hibiscisoli

Class: Amine and polyamine biosynthesis. Proteins placed by automatic annotation (unreviewed entries).

Sub-pathway: L-ectoine from L-aspartate 4-semialdehyde
Step 1 of 3: diaminobutyrate--2-oxoglutarate transaminase (EC 2.6.1.76). Genes: ectB (FA740_14755, A0A4U0QLH8)
  L-2,4-diaminobutanoate + 2-oxoglutarate = L-aspartate 4-semialdehyde + L-glutamate [RHEA:11160]
Step 2 of 3: diaminobutyrate acetyltransferase (EC 2.3.1.178). Genes: ectA (FA740_14750, A0A4U0R306)
  L-2,4-diaminobutanoate + acetyl-CoA = (2S)-4-acetamido-2-aminobutanoate + CoA + H(+) [RHEA:16901]
Step 3 of 3: ectoine synthase (EC 4.2.1.108). Genes: ectC (FA740_14760, A0A4U0QLK8)
  (2S)-4-acetamido-2-aminobutanoate = L-ectoine + H2O [RHEA:17281]
